Calvin cycle in Palleronia caenipelagi

Class: Carbohydrate biosynthesis. Proteins placed by automatic annotation (unreviewed entries).

Other members. Genes: FEV53_12900 (A0A547PT64), FEV53_12395 (A0A547PUN1)
